Pathway: Spliceosome - Aspergillus luchuensis
KEGG pathway aluc03040
Organism: Aspergillus luchuensis (Eukaryotes > Fungi > Ascomycetes > Eurotiomycetes)
The steps and any description are KEGG's general ones. This genome's genes are matched to them by orthology.
Class: Genetic Information Processing > Transcription

Genes:
  PRP5 (AKAW2_30802A): pre-mRNA processing RNA-helicase [K12811; EC 5.6.2.7]
  SUB2 (AKAW2_61162A): suppressor of the cold-sensitive snRNP biogenesis mutant brr1-1 [K12812; EC 5.6.2.7]
  AKAW2_60728S: uncharacterized protein [K12813; EC 5.6.2.6]
  PRP16 (AKAW2_31208A): DEAH-box RNA helicase prp16 [K12815; EC 5.6.2.6]
  AKAW2_11377S: uncharacterized protein [K12816]
  PRP18 (AKAW2_21026S): mRNA splicing protein prp18 [K12817]
  PRP22 (AKAW2_41056A): DEAH-box ATP-dependent RNA helicase prp22 [K12818; EC 5.6.2.6]
  SLU7 (AKAW2_80813S): mRNA splicing protein [K12819]
  PRP43 (AKAW2_31273S): DEAH-box ATP-dependent RNA helicase prp43 [K12820; EC 5.6.2.6]
  AKAW2_51244S: uncharacterized protein [K11086]
  SMD1 (AKAW2_80443A): mRNA splicing protein smd1 [K11087]
  SMD2 (AKAW2_41261S): mRNA splicing protein [K11096]
  SMD3 (AKAW2_30329S): small nuclear ribonucleoprotein Sm D3 [K11088]
  SME1 (AKAW2_11989S): mRNA splicing protein sme1 [K11097]
  AKAW2_60203S: uncharacterized protein [K11098]
  SMG1 (AKAW2_70618S): serine/threonine-protein kinase Smg1 [K11099]
  AKAW2_41139A: uncharacterized protein [K11093]
  AKAW2_20958A: uncharacterized protein [K11095]
  AKAW2_30771S: uncharacterized protein [K12821]
  DBP2 (AKAW2_21401A): ATP-dependent RNA helicase dbp2 [K12823; EC 5.6.2.7]
  LEA1 (AKAW2_40921A): U2 snRNP complex subunit [K11092]
  PRP21 (AKAW2_80852S): SF3a splicing factor complex subunit [K12825]
  AKAW2_20794S: uncharacterized protein [K12826]
  AKAW2_10883A: uncharacterized protein [K12827]
  PRP10 (AKAW2_21173S): U2 snRNP component prp10 [K12828]
  AKAW2_40688S: uncharacterized protein [K12829]
  RSE1 (AKAW2_51720S): pre-mRNA-splicing factor rse1 [K12830]
  AKAW2_60676S: uncharacterized protein [K12831]
  AKAW2_31246S: uncharacterized protein [K12832]
  AKAW2_11202S: uncharacterized protein [K12833]
  AKAW2_20309A: uncharacterized protein [K12836]
  AKAW2_11878A: uncharacterized protein [K12837]
  AKAW2_80696S: uncharacterized protein [K12839]
  AKAW2_51167A: uncharacterized protein [K12840]
  AKAW2_70376S: uncharacterized protein [K12842]
  LSM2 (AKAW2_40394S): U6 snRNA-associated Sm-like protein LSm2 [K12621]
  LSM3 (AKAW2_41273A): U4/U6-U5 snRNP complex subunit lsm3 [K12622]
  LSM4 (AKAW2_21274S): RNA processing protein [K12623]
  LSM5 (AKAW2_20125A): RNA-binding protein lsm5 [K12624]
  LSM6 (AKAW2_30963A): U4/U6-U5 snRNP complex subunit lsm6 [K12625]
  LSM7 (AKAW2_10380A): Sm-like protein lsm7 [K12626]
  AKAW2_30642A: uncharacterized protein [K12627]
  AKAW2_30381S: uncharacterized protein [K12843]
  AKAW2_70662A: uncharacterized protein [K12662]
  AKAW2_60056A: uncharacterized protein [K09567; EC 5.2.1.8]
  CYP3 (AKAW2_70745S): peptidyl-prolyl cis-trans isomerase H [K09567; EC 5.2.1.8]
  PRP31 (AKAW2_30788S): U4/U6-U5 snRNP complex subunit prp31 [K12844]
  SNU13 (AKAW2_11203S): RNA binding protein snu13 [K12845]
  AKAW2_60554A: uncharacterized protein [K12846]
  AKAW2_51220S: uncharacterized protein [K12847]
  AKAW2_30347A: uncharacterized protein [K11984]
  AKAW2_10424A: uncharacterized protein [K12848]
  AKAW2_11789A: uncharacterized protein [K12849]
  AKAW2_70735S: uncharacterized protein [K12852]
  BRR2 (AKAW2_70645S): DEIH-box ATPase [K12854; EC 5.6.2.6]
  AKAW2_11227A: uncharacterized protein [K12855]
  PRP8 (AKAW2_11515S): pre-mRNA-splicing factor 8 [K12856]
  AKAW2_81003A: uncharacterized protein [K12857]
  PRP28 (AKAW2_51405S): mRNA splicing protein prp28 [K12858; EC 5.6.2.7]
  DIB1 (AKAW2_10688A): U4/U6-U5 snRNP complex subunit dib1 [K12859]
  AKAW2_41142A: uncharacterized protein [K10599; EC 2.3.2.27]
  CEF1 (AKAW2_11170A): pre-mRNA-splicing factor Cef1 [K12860]
  AKAW2_31083S: uncharacterized protein [K12861]
  PRP46 (AKAW2_30730A): pre-mRNA-splicing factor prp46 [K12862]
  CWC15 (AKAW2_60849S): complexed with Cef1p [K12863]
  AKAW2_81041A: uncharacterized protein [K12864]
  SSB1 (AKAW2_70740A): heat shock protein Ssb1 [K03283]
  HSP70_1 (AKAW2_11290A): 70-kilodalton heat shock protein [K03283]
  PRP45 (AKAW2_40540S): mRNA splicing protein [K06063]
  SYF1 (AKAW2_31332A): pre-mRNA-splicing factor syf1 [K12867]
  SYF2 (AKAW2_30279S): pre-mRNA-splicing factor syf2 [K12868]
  CLF1 (AKAW2_30787A): nineteen complex (NTC) component [K12869]
  ISY1 (AKAW2_11735A): nineteen complex (NTC) component [K12870]
  CYP1 (AKAW2_61206S): heme binding [K12733; EC 5.2.1.8]
  AKAW2_30891A: uncharacterized protein [K12871]
  SLT11 (AKAW2_40855A): pre-mRNA-splicing factor Slt11 [K12872]
  CWF14 (AKAW2_70764A): G10 protein [K12873]
  AKAW2_40739A: uncharacterized protein [K12874]
  FAL1 (AKAW2_10884S): RNA helicase [K13025; EC 5.6.2.7]
  AKAW2_11493A: uncharacterized protein [K12876]
  MAGO2 (AKAW2_30697S): protein mago nashi 2 [K12877]
  AKAW2_40740S: uncharacterized protein [K12878]
  THO2 (AKAW2_70932S): THO complex subunit 2 [K12879]
  AKAW2_20820A: uncharacterized protein [K12880]
  AKAW2_41165A: uncharacterized protein [K12881]
  AKAW2_50828S: uncharacterized protein [K12881]
  AKAW2_60669S: uncharacterized protein [K12882]
  CBC2 (AKAW2_60803S): nuclear cap binding complex subunit [K12883]
